Trans-zeatin biosynthesis

Organism: Oryza nivara
Source: Plant Reactome R-ONI-1119413; GO: trans-zeatin biosynthetic process (GO:0033466)

Inferred computationally, by protein orthology, from the curated rice pathway; names of forms and residue numbers follow that pathway's proteins.

Part of: Hormone signaling, transport, and metabolism; Regulation of leaf development

Steps (the source gives no order):

Step 1. isopentenyladenosine-5'-monophosphate+H2O->isopentenyladenine+D-ribose-5-phosphate
Equation: isopentenyladenosine-5'-monophosphate + H2O => isopentenyladenine + R5P
Location: cytosol
Enzyme or catalyst: ONIVA09G09320
Where:
  isopentenyladenosine-5'-monophosphate = N(6)-(dimethylallyl)adenosine 5'-monophosphate
  isopentenyladenine = N(6)-dimethylallyladenine
  R5P = D-ribofuranose 5-phosphate(2-)

Step 2. trans-zeatin riboside monophosphate->trans-zeatin+D-ribose-5-phosphate
Equation: trans-zeatin riboside monophosphate => trans-zeatin + R5P
Location: cytosol
Enzyme or catalyst: ONIVA09G09320
Where:
  trans-zeatin riboside monophosphate = 9-ribosyl-trans-zeatin 5'-monophosphate

Members (1): ONIVA09G09320